# Protein export - Tripterygium wilfordii (thunder duke vine)
KEGG pathway twl03060
Organism: Tripterygium wilfordii (thunder duke vine) (Eukaryotes > Plants > Eudicots > Bittersweet family)
Projected from a reference pathway through KEGG orthologs, so not all of it need apply to this organism.
Class: Genetic Information Processing > Folding, sorting and degradation

[Genes]
- 119981786: ATPase ARSA2 [K01551; EC 7.3.2.7, 7.3.-.-]
- 119989165: ATPase GET3B [K01551; EC 7.3.2.7, 7.3.-.-]
- 120003096: ATPase GET3B-like isoform X1 [K01551; EC 7.3.2.7, 7.3.-.-]
- 120003399: ATPase ARSA2-like [K01551; EC 7.3.2.7, 7.3.-.-]
- 119985871: signal recognition particle subunit SRP68 [K03107]
- 120007089: signal recognition particle subunit SRP9 [K03109]
- 119983119: fused signal recognition particle receptor [K03110]
- 120008975: sec-independent protein translocase protein TatA [K03116]
- 119987435: mitochondrial inner membrane protein OXA1 [K03217]
- 119990399: inner membrane protein PPF-1, chloroplastic-like [K03217]
- 119999280: ALBINO3-like protein 1, chloroplastic [K03217]
- 120002707: inner membrane protein PPF-1, chloroplastic-like [K03217]
- 120006867: ALBINO3-like protein 1, chloroplastic [K03217]
- 119983567: protein transport protein Sec61 subunit gamma-like [K07342]
- 119995828: uncharacterized protein LOC119995828 isoform X1 [K07342]
- 120004077: protein transport protein Sec61 subunit gamma [K07342]
- 120010421: protein transport protein Sec61 subunit gamma-like [K07342]
- 120016295: uncharacterized protein LOC120016295 isoform X1 [K07342]
- 119984557: protein transport protein Sec61 subunit beta [K09481]
- 119989225: protein transport protein Sec61 subunit beta-like [K09481]
- 119991853: protein transport protein Sec61 subunit beta-like [K09481]
- 120008796: protein transport protein Sec61 subunit beta-like [K09481]
- 119981059: luminal-binding protein [K09490; EC 5.6.1.10]
- 119987131: luminal-binding protein-like [K09490; EC 5.6.1.10]
- 120010645: heat shock 70 kDa protein BIP1-like [K09490; EC 5.6.1.10]
- 120016933: luminal-binding protein 5 [K09490; EC 5.6.1.10]
- 119983360: dnaJ protein ERDJ2A-like [K09540]
- 119985721: dnaJ protein ERDJ2A-like [K09540]
- 119989330: mitochondrial inner membrane protease subunit 1 isoform X1 [K09647; EC 3.4.21.-]
- 119997783: mitochondrial inner membrane protease subunit 1-like [K09647; EC 3.4.21.-]
- 120014576: mitochondrial inner membrane protease subunit 1-like [K09647; EC 3.4.21.-]
- 120016180: probable thylakoidal processing peptidase 2, chloroplastic [K09647; EC 3.4.21.-]
- 119998349: mitochondrial inner membrane protease subunit 2-like [K09648; EC 3.4.21.-]
- 120013331: mitochondrial inner membrane protease subunit 2-like [K09648; EC 3.4.21.-]
- 119985847: protein transport protein Sec61 subunit alpha-like [K10956]
- 119989450: protein transport protein Sec61 subunit alpha-like [K10956]
- 120005519: preprotein translocase subunit SCY1, chloroplastic [K10956]
- 120007507: signal recognition particle receptor subunit beta [K12272]
- 119979968: uncharacterized protein LOC119979968 [K12275]
- 119996542: uncharacterized protein LOC119996542 [K12275]
- 119990797: probable signal peptidase complex subunit 1 [K12946; EC 3.4.-.-]
- 120009598: small glutamine-rich tetratricopeptide repeat-containing protein [K16365]
- 119999075: uncharacterized protein LOC119999075 [K22384]
- 120015384: uncharacterized protein LOC120015384 [K22384]
- 120006259: Golgi to ER traffic protein 4 homolog isoform X1 [K23387]
- 119997248: ubiquitin-like domain-containing protein CIP73 isoform X1 [K23390]
- 120005859: ubiquitin-like domain-containing protein CIP73 isoform X1 [K23390]
- 119980738: transmembrane protein 208 homolog [K27164]
- 120004298: transmembrane protein 208-like isoform X1 [K27164]
